A KEGG organism pathway
Organism: Aliiphycobium algicola (Prokaryotes > Bacteria > Alphaproteobacteria > Aliiphycobium)
Derived from the reference map by orthology, which does not show that the pathway is active here.
Only part of this genome's gene assignments is listed here.

Reactions:
* Deamino-NAD+ => Nicotinate D-ribonucleotide. Deamino-NAD+ + H2O <=> AMP + Nicotinate D-ribonucleotide (R03004, EC 3.6.1.9). Catalysed by nucleoside triphosphate diphosphatase: mazG (U5922_004875).
* NAD+ => Nicotinamide D-ribonucleotide. NAD+ + H2O <=> AMP + Nicotinamide D-ribonucleotide (R00103, EC 3.6.1.9). Catalysed by nucleoside triphosphate diphosphatase: mazG.

This pathway is Nicotinate and nicotinamide metabolism - Aliiphycobium algicola.
KEGG pathway aalc00760
Class: Metabolism > Metabolism of cofactors and vitamins
